One subsystem of EMBL GEMs Renibacterium salmoninarum ATCC 33209, a genome-scale metabolic model of Renibacterium salmoninarum ATCC 33209: 9 reactions and 8 genes.
The model file names no subsystems; reactions are grouped by the subsystem or pathway that their identifiers have in BiGG, VMH, KEGG or MetaCyc, so a group may be only a fragment of its pathway.

1. Alanyl aminopeptidase (cys-gly), EC 3.4.13.18
   Cys-Gly + H2O → L-Cysteine + Glycine  (cytosol)
   Genes: WP_012245819.1 or WP_012246632.1

2. Cysteine synthase  Thiosulfate, EC 2.5.1.47, 2.5.1.49, 4.2.99.8
   O-Acetyl-L-serine + Reduced thioredoxin + Thiosulfate ⇌ Acetate + L-Cysteine + H+ + Sulfite + Oxidized thioredoxin  (cytosol)

3. Sulfite reductase  NADPH2, EC 1.8.1.2
   5 H+ + 3 Nicotinamide adenine dinucleotide phosphate - reduced + Sulfite → 3 H2O + Hydrogen sulfide + 3 Nicotinamide adenine dinucleotide phosphate  (cytosol)

4. Cysteine synthase, EC 2.5.1.65
   O-Acetyl-L-serine + Hydrogen sulfide → Acetate + L-Cysteine + H+  (cytosol)
   Genes: WP_012244823.1 or WP_012246676.1

5. 3',5'-bisphosphate nucleotidase, EC 3.1.3.7
   H2O + Adenosine 3',5'-bisphosphate → AMP + Phosphate  (cytosol)

6. Sulfate adenyltransferase, EC 2.7.7.4
   ATP + GTP + H2O + Sulfate → Adenosine 5'-phosphosulfate + GDP + Phosphate + Diphosphate  (cytosol)
   Genes: WP_012245569.1

7. Adenylyl-sulfate kinase, EC 2.7.1.25
   Adenosine 5'-phosphosulfate + ATP → ADP + H+ + 3'-Phosphoadenylyl sulfate  (cytosol)
   Genes: WP_012244618.1

8. Serine O-acetyltransferase, EC 2.3.1.30
   Acetyl-CoA + L-Serine ⇌ O-Acetyl-L-serine + Coenzyme A  (cytosol)
   Genes: WP_012246677.1

9. O-acetyl-L-serine sulfhydrylase, EC 2.5.1.47
   O-Acetyl-L-serine + Thiosulfate → Acetate + S-Sulfo-L-cysteine  (cytosol)
   Genes: WP_041685301.1

Subsystem: Cysteine Metabolism